Organism: Marinobacter pelagius. Proteins placed by automatic annotation (unreviewed entries).

Sub-pathway: L-seryl-tRNA(Sec) from L-serine and tRNA(Sec)
Step 1 of 1: serine--tRNA ligase (EC 6.1.1.11). Genes: serS (SAMN04487961_0845, A0A1I4SSU4)
  tRNA(Sec) + L-serine + ATP = L-seryl-tRNA(Sec) + AMP + diphosphate + H(+) [RHEA:42580]
  tRNA(Ser) + L-serine + ATP = L-seryl-tRNA(Ser) + AMP + diphosphate + H(+) [RHEA:12292]

Sub-pathway: selenocysteinyl-tRNA(Sec) from L-seryl-tRNA(Sec) (bacterial route)
Step 1 of 1: L-seryl-tRNA(Sec) selenium transferase (EC 2.9.1.1). Genes: selA (SAMN04487961_0511, A0A1I4REF6)
  L-seryl-tRNA(Sec) + selenophosphate + H(+) = L-selenocysteinyl-tRNA(Sec) + phosphate [RHEA:22728]

Pathway: selenocysteinyl-tRNA(Sec) biosynthesis (aminoacyl-trna biosynthesis) in Marinobacter pelagius.
